Lipoate biosynthesis in Thermoleophilum album YS-3

Genome GCF_028867705.1 (Actinomycetota); 3 of 3 orthologous groups present.

- LipA, Lipoate synthase (COG0320; EC 2.8.1.8): JDY09_RS00350 (WP_274716834.1, 370 aa)
  [[Fe-S] cluster scaffold protein carrying a second [4Fe-4S](2+) cluster] + N(6)-octanoyl-L-lysyl-[protein] + 2 oxidized [2Fe-2S]-[ferredoxin] + 2 S-adenosyl-L-methionine + 4 H(+) = [[Fe-S] cluster scaffold protein] + N(6)-[(R)-dihydrolipoyl]-L-lysyl-[protein] + 4 Fe(3+) + 2 hydrogen sulfide + 2 5'-deoxyadenosine + 2 L-methionine + 2 reduced [2Fe-2S]-[ferredoxin]
- LipB, Lipoate-protein ligase B (COG0321; EC 2.3.1.181): JDY09_RS00355 (WP_274716835.1, 241 aa)
  octanoyl-[ACP] + L-lysyl-[protein] = N(6)-octanoyl-L-lysyl-[protein] + holo-[ACP] + H(+)
- LplA, Lipoate-protein ligase A (COG0095; EC 6.3.1.20): JDY09_RS07370 (WP_274716286.1, 307 aa)
  L-lysyl-[lipoyl-carrier protein] + (R)-lipoate + ATP = N(6)-[(R)-lipoyl]-L-lysyl-[lipoyl-carrier protein] + AMP + diphosphate + H(+)
